Organism: Rhodococcus spelaei. Proteins placed by automatic annotation (unreviewed entries).

Other members. Genes: FK531_08870 (A0A541BMN7)

Pathway: phytoene biosynthesis (carotenoid biosynthesis) in Rhodococcus spelaei.
